Glycerophospholipid metabolism in Kitasatospora purpeofusca NRRL B 1817
Subsystem of EMBL GEMs Kitasatospora purpeofusca NRRL B 1817, a genome-scale metabolic model of Kitasatospora purpeofusca NRRL B 1817. It holds 110 reactions and 24 genes.
The model file names no subsystems; reactions are grouped by the subsystem or pathway that their identifiers have in BiGG, VMH, KEGG or MetaCyc, so a group may be only a fragment of its pathway.

1. 2-acyl-glycerophospho-ethanolamine acyltransferase (n-C12:0)
   2-Acyl-sn-glycero-3-phosphoethanolamine (n-C12:0) + ATP + Dodecanoate (n-C12:0) => AMP + Phosphatidylethanolamine (didodecanoyl, n-C12:0) + Diphosphate  (cytosol)
   Genes: WP_030392362.1 or WP_051755426.1

2. 2-acyl-glycerophospho-ethanolamine acyltransferase (n-C14:0)
   2-Acyl-sn-glycero-3-phosphoethanolamine (n-C14:0) + ATP + Tetradecanoate (n-C14:0) => AMP + Phosphatidylethanolamine (ditetradecanoyl, n-C14:0) + Diphosphate  (cytosol)
   Genes: WP_030392362.1 or WP_051755426.1

3. 2-acyl-glycerophospho-ethanolamine acyltransferase (n-C14:1)
   2-Acyl-sn-glycero-3-phosphoethanolamine (n-C14:1) + ATP + Tetradecenoate (n-C14:1) => AMP + Phosphatidylethanolamine (ditetradec-7-enoyl, n-C14:1) + Diphosphate  (cytosol)
   Genes: WP_030392362.1 or WP_051755426.1

4. 2-acyl-glycerophospho-ethanolamine acyltransferase (n-C16:0), EC 2.3.1.40
   2-Acyl-sn-glycero-3-phosphoethanolamine (n-C16:0) + ATP + Hexadecanoate (n-C16:0) => AMP + Phosphatidylethanolamine (dihexadecanoyl, n-C16:0) + Diphosphate  (cytosol)
   Genes: WP_030392362.1 or WP_051755426.1

5. 2-acyl-glycerophospho-ethanolamine acyltransferase (n-C16:1)
   2-Acyl-sn-glycero-3-phosphoethanolamine (n-C16:1) + ATP + Hexadecenoate (n-C16:1) => AMP + Phosphatidylethanolamine (dihexadec-9enoyl, n-C16:1) + Diphosphate  (cytosol)
   Genes: WP_030392362.1 or WP_051755426.1

6. 2-acyl-glycerophospho-ethanolamine acyltransferase (n-C18:0), EC 2.3.1.40
   2-Acyl-sn-glycero-3-phosphoethanolamine (n-C18:0) + ATP + Octadecanoate (n-C18:0) => AMP + Phosphatidylethanolamine (dioctadecanoyl, n-C18:0) + Diphosphate  (cytosol)
   Genes: WP_030392362.1 or WP_051755426.1

7. 2-acyl-glycerophospho-ethanolamine acyltransferase (n-C18:1)
   2-Acyl-sn-glycero-3-phosphoethanolamine (n-C18:1) + ATP + Octadecenoate (n-C18:1) => AMP + Phosphatidylethanolamine (dioctadec-11-enoyl, n-C18:1) + Diphosphate  (cytosol)
   Genes: WP_030392362.1 or WP_051755426.1

8. Aldose reductase (acetol)
   Acetol + H+ + Nicotinamide adenine dinucleotide - reduced => (R)-Propane-1,2-diol + Nicotinamide adenine dinucleotide  (cytosol)

9. Glycerophosphodiester phosphodiesterase (Glycerophosphoethanolamine), EC 3.1.4.46
   Sn-Glycero-3-phosphoethanolamine + H2O => Ethanolamine + Glycerol 3-phosphate + H+  (cytosol)
   Genes: WP_030398573.1 or WP_051755702.1 or WP_051756095.1 or WP_078879753.1 or WP_078880398.1

10. Glycerol-3-phosphate acyltransferase (C12:0), EC 2.3.1.15
   Dodecanoyl-ACP (n-C12:0ACP) + Glycerol 3-phosphate => 1-dodecanoyl-sn-glycerol 3-phosphate + Acyl carrier protein  (cytosol)

11. 1-tetradecanoyl-sn-glycerol 3-phosphate O-acyltransferase (n-C12:0), EC 2.3.1.51
   1-dodecanoyl-sn-glycerol 3-phosphate + Dodecanoyl-ACP (n-C12:0ACP) => Acyl carrier protein + 1,2-didodecanoyl-sn-glycerol 3-phosphate  (cytosol)
   Genes: WP_030394816.1

12. CDP-diacylglycerol synthetase (n-C12:0), EC 2.7.7.41
   CTP + H+ + 1,2-didodecanoyl-sn-glycerol 3-phosphate => CDP-1,2-didodecanoylglycerol + Diphosphate  (cytosol)
   Genes: WP_078880581.1

13. Phosphatidylglycerol synthase (n-C12:0), EC 2.7.8.5
   CDP-1,2-didodecanoylglycerol + Glycerol 3-phosphate => CMP + H+ + Phosphatidylglycerophosphate (didodecanoyl, n-C12:0)  (cytosol)

14. Phosphatidylglycerol phosphate phosphatase (n-C14:0), EC 3.1.3.27
   H2O + Phosphatidylglycerophosphate (didodecanoyl, n-C12:0) => Phosphatidylglycerol (didodecanoyl, n-C12:0) + Phosphate  (cytosol)
   Genes: WP_078879912.1 or WP_094745739.1

15. Phosphatidate phosphatase (n-C12:0)
   H2O + 1,2-didodecanoyl-sn-glycerol 3-phosphate => 1,2-Diacyl-sn-glycerol (didodecanoyl, n-C12:0) + Phosphate  (cytosol)
   Genes: WP_078879912.1 or WP_094745739.1

16. Diacylglycerol kinase (n-C12:0)
   1,2-Diacyl-sn-glycerol (didodecanoyl, n-C12:0) + ATP => ADP + H+ + 1,2-didodecanoyl-sn-glycerol 3-phosphate  (cytosol)
   Genes: WP_078880667.1

17. Glycerol-3-phosphate acyltransferase (C14:0), EC 2.3.1.15
   Glycerol 3-phosphate + Myristoyl-ACP (n-C14:0ACP) => 1-tetradecanoyl-sn-glycerol 3-phosphate + Acyl carrier protein  (cytosol)

18. 1-tetradecanoyl-sn-glycerol 3-phosphate O-acyltransferase (n-C14:0), EC 2.3.1.51
   1-tetradecanoyl-sn-glycerol 3-phosphate + Myristoyl-ACP (n-C14:0ACP) => Acyl carrier protein + 1,2-ditetradecanoyl-sn-glycerol 3-phosphate  (cytosol)
   Genes: WP_030394816.1

19. CDP-diacylglycerol synthetase (n-C14:0), EC 2.7.7.41
   CTP + H+ + 1,2-ditetradecanoyl-sn-glycerol 3-phosphate => CDP-1,2-ditetradecanoylglycerol + Diphosphate  (cytosol)
   Genes: WP_078880581.1

20. Phosphatidylglycerol synthase (n-C14:0)
   CDP-1,2-ditetradecanoylglycerol + Glycerol 3-phosphate => CMP + H+ + Phosphatidylglycerophosphate (ditetradecanoyl, n-C14:0)  (cytosol)

21. Phosphatidylglycerol phosphate phosphatase (n-C14:0)
   H2O + Phosphatidylglycerophosphate (ditetradecanoyl, n-C14:0) => Phosphatidylglycerol (ditetradecanoyl, n-C14:0) + Phosphate  (cytosol)
   Genes: WP_078879912.1 or WP_094745739.1

22. Phosphatidate phosphatase (n-C14:0)
   H2O + 1,2-ditetradecanoyl-sn-glycerol 3-phosphate => 1,2-Diacyl-sn-glycerol (ditetradecanoyl, n-C14:0) + Phosphate  (cytosol)
   Genes: WP_078879912.1 or WP_094745739.1

23. Diacylglycerol kinase (n-C14:0)
   1,2-Diacyl-sn-glycerol (ditetradecanoyl, n-C14:0) + ATP => ADP + H+ + 1,2-ditetradecanoyl-sn-glycerol 3-phosphate  (cytosol)
   Genes: WP_078880667.1

24. Glycerol-3-phosphate acyltransferase (C14:1), EC 2.3.1.15
   Glycerol 3-phosphate + Cis-tetradec-7-enoyl-[acyl-carrier protein] (n-C14:1) => 1-tetradec-7-enoyl-sn-glycerol 3-phosphate + Acyl carrier protein  (cytosol)

25. 1-tetradec-7-enoyl-sn-glycerol 3-phosphate O-acyltransferase (n-C14:1), EC 2.3.1.51
   1-tetradec-7-enoyl-sn-glycerol 3-phosphate + Cis-tetradec-7-enoyl-[acyl-carrier protein] (n-C14:1) => Acyl carrier protein + 1,2-ditetradec-7-enoyl-sn-glycerol 3-phosphate  (cytosol)
   Genes: WP_030394816.1

26. CDP-diacylglycerol synthetase (n-C14:1), EC 2.7.7.41
   CTP + H+ + 1,2-ditetradec-7-enoyl-sn-glycerol 3-phosphate => CDP-1,2-ditetradec-7-enoylglycerol + Diphosphate  (cytosol)

27. Phosphatidylglycerol synthase (n-C14:1)
   CDP-1,2-ditetradec-7-enoylglycerol + Glycerol 3-phosphate => CMP + H+ + Phosphatidylglycerophosphate (ditetradec-7-enoyl, n-C14:1)  (cytosol)

28. Phosphatidylglycerol phosphate phosphatase (n-C14:1)
   H2O + Phosphatidylglycerophosphate (ditetradec-7-enoyl, n-C14:1) => Phosphatidylglycerol (ditetradec-7-enoyl, n-C14:1) + Phosphate  (cytosol)
   Genes: WP_078879912.1 or WP_094745739.1

29. Phosphatidate phosphatase (n-C14:1)
   H2O + 1,2-ditetradec-7-enoyl-sn-glycerol 3-phosphate => 1,2-Diacyl-sn-glycerol (ditetradec-7-enoyl, n-C14:1) + Phosphate  (cytosol)
   Genes: WP_078879912.1 or WP_094745739.1

30. Diacylglycerol kinase (n-C14:1)
   1,2-Diacyl-sn-glycerol (ditetradec-7-enoyl, n-C14:1) + ATP => ADP + H+ + 1,2-ditetradec-7-enoyl-sn-glycerol 3-phosphate  (cytosol)
   Genes: WP_078880667.1

31. Glycerol-3-phosphate acyltransferase (C16:0), EC 2.3.1.15
   Glycerol 3-phosphate + Palmitoyl-ACP (n-C16:0ACP) => 1-hexadecanoyl-sn-glycerol 3-phosphate + Acyl carrier protein  (cytosol)

32. 1-hexadecanoyl-sn-glycerol 3-phosphate O-acyltransferase (n-C16:0), EC 2.3.1.51
   1-hexadecanoyl-sn-glycerol 3-phosphate + Palmitoyl-ACP (n-C16:0ACP) => Acyl carrier protein + 1,2-dihexadecanoyl-sn-glycerol 3-phosphate  (cytosol)
   Genes: WP_030394816.1 or WP_037778794.1

33. CDP-diacylglycerol synthetase (n-C16:0), EC 2.7.7.41
   CTP + H+ + 1,2-dihexadecanoyl-sn-glycerol 3-phosphate => CDP-1,2-dihexadecanoylglycerol + Diphosphate  (cytosol)
   Genes: WP_078880445.1 or WP_078880581.1

34. CDPPT160
   CDP-1,2-dihexadecanoylglycerol + Myo-Inositol => CMP + H+ + Phosphatidyl 1D myo inositol  (cytosol)
   Genes: WP_030396022.1

35. Phosphatidylglycerol synthase (n-C16:0), EC 2.7.8.5
   CDP-1,2-dihexadecanoylglycerol + Glycerol 3-phosphate => CMP + H+ + Phosphatidylglycerophosphate (dihexadecanoyl, n-C16:0)  (cytosol)
   Genes: WP_030396683.1 or WP_030397903.1

36. Phosphatidylglycerol phosphate phosphatase (n-C16:0), EC 3.1.3.27
   H2O + Phosphatidylglycerophosphate (dihexadecanoyl, n-C16:0) => Phosphatidylglycerol (dihexadecanoyl, n-C16:0) + Phosphate  (cytosol)
   Genes: WP_078879912.1 or WP_094745739.1

37. Phosphatidate phosphatase (n-C16:0), EC 3.1.3.4
   H2O + 1,2-dihexadecanoyl-sn-glycerol 3-phosphate => 1,2-Diacyl-sn-glycerol (dihexadecanoyl, n-C16:0) + Phosphate  (cytosol)
   Genes: WP_030393154.1 or WP_078879912.1 or WP_094745739.1

38. Diacylglycerol kinase (n-C16:0), EC 2.7.1.107
   1,2-Diacyl-sn-glycerol (dihexadecanoyl, n-C16:0) + ATP => ADP + H+ + 1,2-dihexadecanoyl-sn-glycerol 3-phosphate  (cytosol)
   Genes: WP_030396067.1 or WP_078880667.1

39. Glycerol-3-phosphate acyltransferase (C16:1), EC 2.3.1.15
   Glycerol 3-phosphate + Cis-hexadec-9-enoyl-[acyl-carrier protein] (n-C16:1) => 1-hexadec-9-enoyl-sn-glycerol 3-phosphate + Acyl carrier protein  (cytosol)

40. 1-hexadec-7-enoyl-sn-glycerol 3-phosphate O-acyltransferase (n-C16:1), EC 2.3.1.51
   1-hexadec-9-enoyl-sn-glycerol 3-phosphate + Cis-hexadec-9-enoyl-[acyl-carrier protein] (n-C16:1) => Acyl carrier protein + 1,2-dihexadec-9-enoyl-sn-glycerol 3-phosphate  (cytosol)
   Genes: WP_030394816.1

41. CDP-diacylglycerol synthetase (n-C16:1), EC 2.7.7.41
   CTP + H+ + 1,2-dihexadec-9-enoyl-sn-glycerol 3-phosphate => CDP-1,2-dihexadec-9-enoylglycerol + Diphosphate  (cytosol)
   Genes: WP_078880581.1

42. Phosphatidylglycerol synthase (n-C16:1), EC 2.7.8.5
   CDP-1,2-dihexadec-9-enoylglycerol + Glycerol 3-phosphate => CMP + H+ + Phosphatidylglycerophosphate (dihexadec-9-enoyl, n-C16:1)  (cytosol)

43. Phosphatidylglycerol phosphate phosphatase (n-C16:1), EC 3.1.3.27
   H2O + Phosphatidylglycerophosphate (dihexadec-9-enoyl, n-C16:1) => Phosphatidylglycerol (dihexadec-9-enoyl, n-C16:1) + Phosphate  (cytosol)
   Genes: WP_078879912.1 or WP_094745739.1

44. Phosphatidate phosphatase (n-C16:1)
   H2O + 1,2-dihexadec-9-enoyl-sn-glycerol 3-phosphate => 1,2-Diacyl-sn-glycerol (dihexadec-9-enoyl, n-C16:1) + Phosphate  (cytosol)
   Genes: WP_078879912.1 or WP_094745739.1

45. Diacylglycerol kinase (n-C16:1)
   1,2-Diacyl-sn-glycerol (dihexadec-9-enoyl, n-C16:1) + ATP => ADP + H+ + 1,2-dihexadec-9-enoyl-sn-glycerol 3-phosphate  (cytosol)
   Genes: WP_078880667.1

46. Glycerol-3-phosphate acyltransferase (C18:0), EC 2.3.1.15
   Glycerol 3-phosphate + Octadecanoyl-ACP (n-C18:0ACP) => 1-octadecanoyl-sn-glycerol 3-phosphate + Acyl carrier protein  (cytosol)

47. 1-octadecanoyl-sn-glycerol 3-phosphate O-acyltransferase (n-C18:0), EC 2.3.1.51
   1-octadecanoyl-sn-glycerol 3-phosphate + Octadecanoyl-ACP (n-C18:0ACP) => Acyl carrier protein + 1,2-dioctadecanoyl-sn-glycerol 3-phosphate  (cytosol)
   Genes: WP_030394816.1

48. CDP-diacylglycerol synthetase (n-C18:0), EC 2.7.7.41
   CTP + H+ + 1,2-dioctadecanoyl-sn-glycerol 3-phosphate => CDP-1,2-dioctadecanoylglycerol + Diphosphate  (cytosol)
   Genes: WP_078880581.1

49. Phosphatidylglycerol synthase (n-C18:0), EC 2.7.8.5
   CDP-1,2-dioctadecanoylglycerol + Glycerol 3-phosphate => CMP + H+ + Phosphatidylglycerophosphate (dioctadecanoyl, n-C18:0)  (cytosol)

50. Phosphatidylglycerol phosphate phosphatase (n-C18:0), EC 3.1.3.27
   H2O + Phosphatidylglycerophosphate (dioctadecanoyl, n-C18:0) => Phosphatidylglycerol (dioctadecanoyl, n-C18:0) + Phosphate  (cytosol)
   Genes: WP_078879912.1 or WP_094745739.1

51. Phosphatidate phosphatase (n-C18:0)
   H2O + 1,2-dioctadecanoyl-sn-glycerol 3-phosphate => 1,2-Diacyl-sn-glycerol (dioctadecanoyl, n-C18:0) + Phosphate  (cytosol)
   Genes: WP_078879912.1 or WP_094745739.1

52. Diacylglycerol kinase (n-C18:0)
   1,2-Diacyl-sn-glycerol (dioctadecanoyl, n-C18:0) + ATP => ADP + H+ + 1,2-dioctadecanoyl-sn-glycerol 3-phosphate  (cytosol)
   Genes: WP_078880667.1

53. Glycerol-3-phosphate acyltransferase (C18:1), EC 2.3.1.15
   Glycerol 3-phosphate + Cis-octadec-11-enoyl-[acyl-carrier protein] (n-C18:1) => 1-octadec-11-enoyl-sn-glycerol 3-phosphate + Acyl carrier protein  (cytosol)

54. 1-octadec-7-enoyl-sn-glycerol 3-phosphate O-acyltransferase (n-C18:1), EC 2.3.1.51
   1-octadec-11-enoyl-sn-glycerol 3-phosphate + Cis-octadec-11-enoyl-[acyl-carrier protein] (n-C18:1) => Acyl carrier protein + 1,2-dioctadec-11-enoyl-sn-glycerol 3-phosphate  (cytosol)
   Genes: WP_030394816.1

55. CDP-diacylglycerol synthetase (n-C18:1), EC 2.7.7.41
   CTP + H+ + 1,2-dioctadec-11-enoyl-sn-glycerol 3-phosphate => CDP-1,2-dioctadec-11-enoylglycerol + Diphosphate  (cytosol)
   Genes: WP_078880581.1

56. Phosphatidylglycerol synthase (n-C18:1), EC 2.7.8.5
   CDP-1,2-dioctadec-11-enoylglycerol + Glycerol 3-phosphate => CMP + H+ + Phosphatidylglycerophosphate (dioctadec-11-enoyl, n-C18:1)  (cytosol)

57. Phosphatidylglycerol phosphate phosphatase (n-C18:1), EC 3.1.3.27
   H2O + Phosphatidylglycerophosphate (dioctadec-11-enoyl, n-C18:1) => Phosphatidylglycerol (dioctadec-11-enoyl, n-C18:1) + Phosphate  (cytosol)
   Genes: WP_078879912.1 or WP_094745739.1

58. Phosphatidate phosphatase (n-C18:1)
   H2O + 1,2-dioctadec-11-enoyl-sn-glycerol 3-phosphate => 1,2-Diacyl-sn-glycerol (dioctadec-11-enoyl, n-C18:1) + Phosphate  (cytosol)
   Genes: WP_078879912.1 or WP_094745739.1

59. Diacylglycerol kinase (n-C18:1)
   1,2-Diacyl-sn-glycerol (dioctadec-11-enoyl, n-C18:1) + ATP => ADP + H+ + 1,2-dioctadec-11-enoyl-sn-glycerol 3-phosphate  (cytosol)
   Genes: WP_078880667.1

60. Glycerol-3-phosphate dehydrogenase (NAD), EC 1.1.1.94
   Glycerol 3-phosphate + Nicotinamide adenine dinucleotide <=> Dihydroxyacetone phosphate + H+ + Nicotinamide adenine dinucleotide - reduced  (cytosol)
   Genes: WP_030391711.1 or WP_030396705.1 or WP_030396851.1 or WP_030398587.1

61. Glycerophosphodiester phosphodiesterase (Glycerophosphoglycerol), EC 3.1.4.46
   Glycerophosphoglycerol + H2O => Glycerol + Glycerol 3-phosphate + H+  (cytosol)
   Genes: WP_030398573.1 or WP_078880398.1

62. Phosphatidylglycerol phosphate phosphatase (periplasm, n-C14:0), EC 3.1.3.27
   H2O + Phosphatidylglycerophosphate (didodecanoyl, n-C12:0) => Phosphatidylglycerol (didodecanoyl, n-C12:0) + Phosphate  (periplasm)
   Genes: WP_078879912.1 or WP_094745739.1

63. Cardiolipin synthase (periplasmic, n-C12:0)
   2 Phosphatidylglycerol (didodecanoyl, n-C12:0) <=> Cardiolipin (tetradodecanoyl, n-C12:0) + Glycerol  (periplasm)
   Genes: WP_078880665.1

64. Cardiolipin hydrolase (periplasm, n-C12:0)
   Cardiolipin (tetradodecanoyl, n-C12:0) + H2O => H+ + 1,2-didodecanoyl-sn-glycerol 3-phosphate + Phosphatidylglycerol (didodecanoyl, n-C12:0)  (periplasm)

65. Phosphatidate phosphatase (periplasmic, n-C12:0)
   H2O + 1,2-didodecanoyl-sn-glycerol 3-phosphate => 1,2-Diacyl-sn-glycerol (didodecanoyl, n-C12:0) + Phosphate  (periplasm)
   Genes: WP_078879912.1 or WP_094745739.1

66. Phospholipase A2 (phosphatidate, n-C12:0) (periplasm), EC 3.1.1.4
   H2O + 1,2-didodecanoyl-sn-glycerol 3-phosphate => 1-dodecanoyl-sn-glycerol 3-phosphate + Dodecanoate (n-C12:0) + H+  (periplasm)

67. Lysophospholipase L1 (2-acylglycerophosphotidate, n-C12:0) (periplasm), EC 3.1.1.5
   1-dodecanoyl-sn-glycerol 3-phosphate + H2O => Dodecanoate (n-C12:0) + Glycerol 3-phosphate + H+  (periplasm)

68. Cardiolipin synthase (periplasmic, n-C14:0)
   2 Phosphatidylglycerol (ditetradecanoyl, n-C14:0) <=> Cardiolipin (tetratetradecanoyl, n-C14:0) + Glycerol  (periplasm)
   Genes: WP_078880665.1

69. Cardiolipin hydrolase (periplasm, n-C14:0)
   Cardiolipin (tetratetradecanoyl, n-C14:0) + H2O => H+ + 1,2-ditetradecanoyl-sn-glycerol 3-phosphate + Phosphatidylglycerol (ditetradecanoyl, n-C14:0)  (periplasm)

70. Phosphatidate phosphatase (periplasmic, n-C14:0)
   H2O + 1,2-ditetradecanoyl-sn-glycerol 3-phosphate => 1,2-Diacyl-sn-glycerol (ditetradecanoyl, n-C14:0) + Phosphate  (periplasm)
   Genes: WP_078879912.1 or WP_094745739.1

71. Phospholipase A2 (phosphatidate, n-C14:0) (periplasm), EC 3.1.1.4
   H2O + 1,2-ditetradecanoyl-sn-glycerol 3-phosphate => 1-tetradecanoyl-sn-glycerol 3-phosphate + H+ + Tetradecanoate (n-C14:0)  (periplasm)

72. Lysophospholipase L1 (2-acylglycerophosphotidate, n-C14:0) (periplasm), EC 3.1.1.5
   1-tetradecanoyl-sn-glycerol 3-phosphate + H2O => Glycerol 3-phosphate + H+ + Tetradecanoate (n-C14:0)  (periplasm)

73. Cardiolipin synthase (periplasmic, n-C14:1)
   2 Phosphatidylglycerol (ditetradec-7-enoyl, n-C14:1) <=> Cardiolipin (tetratetradec-7-enoyl, n-C14:1) + Glycerol  (periplasm)
   Genes: WP_078880665.1

74. Cardiolipin hydrolase (periplasm, n-C14:1)
   Cardiolipin (tetratetradec-7-enoyl, n-C14:1) + H2O => H+ + 1,2-ditetradec-7-enoyl-sn-glycerol 3-phosphate + Phosphatidylglycerol (ditetradec-7-enoyl, n-C14:1)  (periplasm)

75. Phosphatidate phosphatase (periplasmic, n-C14:1)
   H2O + 1,2-ditetradec-7-enoyl-sn-glycerol 3-phosphate => 1,2-Diacyl-sn-glycerol (ditetradec-7-enoyl, n-C14:1) + Phosphate  (periplasm)
   Genes: WP_078879912.1 or WP_094745739.1

76. Phospholipase A2 (phosphatidate, n-C14:1) (periplasm), EC 3.1.1.4
   H2O + 1,2-ditetradec-7-enoyl-sn-glycerol 3-phosphate => 1-tetradec-7-enoyl-sn-glycerol 3-phosphate + H+ + Tetradecenoate (n-C14:1)  (periplasm)

77. Lysophospholipase L1 (2-acylglycerophosphotidate, n-C14:1) (periplasm), EC 3.1.1.5
   1-tetradec-7-enoyl-sn-glycerol 3-phosphate + H2O => Glycerol 3-phosphate + H+ + Tetradecenoate (n-C14:1)  (periplasm)

78. Cardiolipin synthase (periplasmic, n-C16:0)
   2 Phosphatidylglycerol (dihexadecanoyl, n-C16:0) <=> Cardiolipin (tetrahexadecanoyl, n-C16:0) + Glycerol  (periplasm)
   Genes: WP_078880665.1

79. Cardiolipin hydrolase (periplasm, n-C16:0)
   Cardiolipin (tetrahexadecanoyl, n-C16:0) + H2O => H+ + 1,2-dihexadecanoyl-sn-glycerol 3-phosphate + Phosphatidylglycerol (dihexadecanoyl, n-C16:0)  (periplasm)

80. Phosphatidate phosphatase (periplasmic, n-C16:0), EC 3.1.3.4
   H2O + 1,2-dihexadecanoyl-sn-glycerol 3-phosphate => 1,2-Diacyl-sn-glycerol (dihexadecanoyl, n-C16:0) + Phosphate  (periplasm)
   Genes: WP_078879912.1 or WP_094745739.1

81. Phospholipase A2 (phosphatidate, n-C16:0) (periplasm), EC 3.1.1.4
   H2O + 1,2-dihexadecanoyl-sn-glycerol 3-phosphate => 1-hexadecanoyl-sn-glycerol 3-phosphate + H+ + Hexadecanoate (n-C16:0)  (periplasm)

82. Lysophospholipase L1 (2-acylglycerophosphotidate, n-C16:0) (periplasm), EC 3.1.1.5
   1-hexadecanoyl-sn-glycerol 3-phosphate + H2O => Glycerol 3-phosphate + H+ + Hexadecanoate (n-C16:0)  (periplasm)

83. Cardiolipin synthase (periplasmic, n-C16:1)
   2 Phosphatidylglycerol (dihexadec-9-enoyl, n-C16:1) <=> Cardiolipin (tetrahexadec-9-enoyl, n-C16:1) + Glycerol  (periplasm)
   Genes: WP_078880665.1

84. Cardiolipin hydrolase (periplasm, n-C16:1)
   Cardiolipin (tetrahexadec-9-enoyl, n-C16:1) + H2O => H+ + 1,2-dihexadec-9-enoyl-sn-glycerol 3-phosphate + Phosphatidylglycerol (dihexadec-9-enoyl, n-C16:1)  (periplasm)

85. Phosphatidate phosphatase (periplasmic, n-C16:1)
   H2O + 1,2-dihexadec-9-enoyl-sn-glycerol 3-phosphate => 1,2-Diacyl-sn-glycerol (dihexadec-9-enoyl, n-C16:1) + Phosphate  (periplasm)
   Genes: WP_078879912.1 or WP_094745739.1

86. Phospholipase A2 (phosphatidate, n-C16:1) (periplasm)
   H2O + 1,2-dihexadec-9-enoyl-sn-glycerol 3-phosphate => 1-hexadec-9-enoyl-sn-glycerol 3-phosphate + H+ + Hexadecenoate (n-C16:1)  (periplasm)

87. Lysophospholipase L1 (2-acylglycerophosphotidate, n-C16:1) (periplasm)
   1-hexadec-9-enoyl-sn-glycerol 3-phosphate + H2O => Glycerol 3-phosphate + H+ + Hexadecenoate (n-C16:1)  (periplasm)

88. Cardiolipin synthase (periplasmic, n-C18:0)
   2 Phosphatidylglycerol (dioctadecanoyl, n-C18:0) <=> Cardiolipin (tetraoctadecanoyl, n-C18:0) + Glycerol  (periplasm)
   Genes: WP_078880665.1

89. Cardiolipin hydrolase (periplasm, n-C18:0)
   Cardiolipin (tetraoctadecanoyl, n-C18:0) + H2O => H+ + 1,2-dioctadecanoyl-sn-glycerol 3-phosphate + Phosphatidylglycerol (dioctadecanoyl, n-C18:0)  (periplasm)

90. Phosphatidate phosphatase (periplasmic, n-C18:0)
   H2O + 1,2-dioctadecanoyl-sn-glycerol 3-phosphate => 1,2-Diacyl-sn-glycerol (dioctadecanoyl, n-C18:0) + Phosphate  (periplasm)
   Genes: WP_078879912.1 or WP_094745739.1

91. Phospholipase A2 (phosphatidate, n-C18:0) (periplasm), EC 3.1.1.4
   H2O + 1,2-dioctadecanoyl-sn-glycerol 3-phosphate => 1-octadecanoyl-sn-glycerol 3-phosphate + H+ + Octadecanoate (n-C18:0)  (periplasm)

92. Lysophospholipase L1 (2-acylglycerophosphotidate, n-C18:0) (periplasm), EC 3.1.1.5
   1-octadecanoyl-sn-glycerol 3-phosphate + H2O => Glycerol 3-phosphate + H+ + Octadecanoate (n-C18:0)  (periplasm)

93. Cardiolipin synthase (periplasmic, n-C18:1)
   2 Phosphatidylglycerol (dioctadec-11-enoyl, n-C18:1) <=> Cardiolipin (tetraoctadec-11-enoyl, n-C18:1) + Glycerol  (periplasm)
   Genes: WP_078880665.1

94. Cardiolipin hydrolase (periplasm, n-C18:1)
   Cardiolipin (tetraoctadec-11-enoyl, n-C18:1) + H2O => H+ + 1,2-dioctadec-11-enoyl-sn-glycerol 3-phosphate + Phosphatidylglycerol (dioctadec-11-enoyl, n-C18:1)  (periplasm)

95. Phosphatidate phosphatase (periplasmic, n-C18:1)
   H2O + 1,2-dioctadec-11-enoyl-sn-glycerol 3-phosphate => 1,2-Diacyl-sn-glycerol (dioctadec-11-enoyl, n-C18:1) + Phosphate  (periplasm)
   Genes: WP_078879912.1 or WP_094745739.1

96. Phospholipase A2 (phosphatidylglycerol, n-C18:1) (periplasm)
   H2O + Phosphatidylglycerol (dioctadec-11-enoyl, n-C18:1) => 1-Acyl-sn-glycero-3-phosphoglycerol (n-C18:1) + H+ + Octadecenoate (n-C18:1)  (periplasm)

97. Lysophospholipase L1 (2-acylglycerophosphoglycerol, n-C18:1) (periplasm)
   1-Acyl-sn-glycero-3-phosphoglycerol (n-C18:1) + H2O => Glycerophosphoglycerol + H+ + Octadecenoate (n-C18:1)  (periplasm)

98. Phosphatidylglycerol phosphate phosphatase (periplasm, n-C14:0)
   H2O + Phosphatidylglycerophosphate (ditetradecanoyl, n-C14:0) => Phosphatidylglycerol (ditetradecanoyl, n-C14:0) + Phosphate  (periplasm)
   Genes: WP_078879912.1 or WP_094745739.1

99. Phosphatidylglycerol phosphate phosphatase (periplasm, n-C14:1)
   H2O + Phosphatidylglycerophosphate (ditetradec-7-enoyl, n-C14:1) => Phosphatidylglycerol (ditetradec-7-enoyl, n-C14:1) + Phosphate  (periplasm)
   Genes: WP_078879912.1 or WP_094745739.1

100. Phosphatidylglycerol phosphate phosphatase (periplasm, n-C16:0), EC 3.1.3.27
   H2O + Phosphatidylglycerophosphate (dihexadecanoyl, n-C16:0) => Phosphatidylglycerol (dihexadecanoyl, n-C16:0) + Phosphate  (periplasm)
   Genes: WP_078879912.1 or WP_094745739.1

101. Phosphatidylglycerol phosphate phosphatase (periplasm, n-C16:1), EC 3.1.3.27
   H2O + Phosphatidylglycerophosphate (dihexadec-9-enoyl, n-C16:1) => Phosphatidylglycerol (dihexadec-9-enoyl, n-C16:1) + Phosphate  (periplasm)
   Genes: WP_078879912.1 or WP_094745739.1

102. Phosphatidylglycerol phosphate phosphatase (periplasm, n-C18:0), EC 3.1.3.27
   H2O + Phosphatidylglycerophosphate (dioctadecanoyl, n-C18:0) => Phosphatidylglycerol (dioctadecanoyl, n-C18:0) + Phosphate  (periplasm)
   Genes: WP_078879912.1 or WP_094745739.1

103. Phosphatidylglycerol phosphate phosphatase (periplasm, n-C18:1), EC 3.1.3.27
   H2O + Phosphatidylglycerophosphate (dioctadec-11-enoyl, n-C18:1) => Phosphatidylglycerol (dioctadec-11-enoyl, n-C18:1) + Phosphate  (periplasm)
   Genes: WP_078879912.1 or WP_094745739.1

104. Phospholipase A1 (phosphatidylethanolamine, n-C12:0) (periplasm)
   H2O + Phosphatidylethanolamine (didodecanoyl, n-C12:0) => 2-Acyl-sn-glycero-3-phosphoethanolamine (n-C12:0) + Dodecanoate (n-C12:0) + H+  (periplasm)

105. Phospholipase A1 (phosphatidylethanolamine, n-C14:0) (periplasm)
   H2O + Phosphatidylethanolamine (ditetradecanoyl, n-C14:0) => 2-Acyl-sn-glycero-3-phosphoethanolamine (n-C14:0) + H+ + Tetradecanoate (n-C14:0)  (periplasm)

106. Phospholipase A1 (phosphatidylethanolamine, n-C14:1) (periplasm)
   H2O + Phosphatidylethanolamine (ditetradec-7-enoyl, n-C14:1) => 2-Acyl-sn-glycero-3-phosphoethanolamine (n-C14:1) + H+ + Tetradecenoate (n-C14:1)  (periplasm)

107. Phospholipase A1 (phosphatidylethanolamine, n-C16:0) (periplasm), EC 3.1.1.32
   H2O + Phosphatidylethanolamine (dihexadecanoyl, n-C16:0) => 2-Acyl-sn-glycero-3-phosphoethanolamine (n-C16:0) + H+ + Hexadecanoate (n-C16:0)  (periplasm)

108. Phospholipase A1 (phosphatidylethanolamine, n-C16:1) (periplasm)
   H2O + Phosphatidylethanolamine (dihexadec-9enoyl, n-C16:1) => 2-Acyl-sn-glycero-3-phosphoethanolamine (n-C16:1) + H+ + Hexadecenoate (n-C16:1)  (periplasm)

109. Phospholipase A1 (phosphatidylethanolamine, n-C18:0) (periplasm), EC 3.1.1.32
   H2O + Phosphatidylethanolamine (dioctadecanoyl, n-C18:0) => 2-Acyl-sn-glycero-3-phosphoethanolamine (n-C18:0) + H+ + Octadecanoate (n-C18:0)  (periplasm)

110. Phospholipase A1 (phosphatidylethanolamine, n-C18:1) (periplasm)
   H2O + Phosphatidylethanolamine (dioctadec-11-enoyl, n-C18:1) => 2-Acyl-sn-glycero-3-phosphoethanolamine (n-C18:1) + H+ + Octadecenoate (n-C18:1)  (periplasm)

Genes: WP_030392362.1, WP_051755426.1, WP_030394816.1, WP_037778794.1, WP_030396022.1, WP_078880665.1, WP_078880667.1, WP_030396067.1, WP_078880581.1, WP_078880445.1, WP_030391711.1, WP_030396705.1, WP_030396851.1, WP_030398587.1, WP_030398573.1, WP_051755702.1, WP_051756095.1, WP_078879753.1, WP_078880398.1, WP_078879912.1, WP_094745739.1, WP_030393154.1, WP_030396683.1, WP_030397903.1